NAD(+) biosynthesis in Paenimyroides tangerinum

Class: Cofactor biosynthesis. Proteins placed by automatic annotation (unreviewed entries).

Sub-pathway: nicotinate D-ribonucleotide from nicotinate
Step 1 of 1: nicotinate phosphoribosyltransferase (EC 6.3.4.21). Genes: pncB (EG240_08210, A0A3P3WDN6)
  5-phospho-alpha-D-ribose 1-diphosphate + nicotinate + ATP + H2O = nicotinate beta-D-ribonucleotide + ADP + phosphate + diphosphate [RHEA:36163]

Sub-pathway: quinolinate from L-kynurenine
Step 1 of 3: kynurenine 3-monooxygenase (EC 1.14.13.9). Genes: kmo (EG240_01855, A0A3P3WDR6)
  L-kynurenine + NADPH + O2 + H(+) = 3-hydroxy-L-kynurenine + NADP(+) + H2O [RHEA:20545]
Step 2 of 3: kynureninase (EC 3.7.1.3). Genes: kynU (EG240_11575, A0A3P3W761)
  L-kynurenine + H2O = anthranilate + L-alanine + H(+) [RHEA:16813]
  3-hydroxy-L-kynurenine + H2O = 3-hydroxyanthranilate + L-alanine + H(+) [RHEA:25143]
Step 3 of 3: 3-hydroxyanthranilate 3,4-dioxygenase (EC 1.13.11.6). Genes: nbaC (EG240_03320, A0A3P3WEZ5)
  3-hydroxyanthranilate + O2 = (2Z,4Z)-2-amino-3-carboxymuconate 6-semialdehyde [RHEA:17953]

Sub-pathway: nicotinate D-ribonucleotide from quinolinate
Step 1 of 1: nicotinate-nucleotide diphosphorylase (carboxylating) (EC 2.4.2.19). Genes: nadC (EG240_04155, A0A3P3WBF5)
  nicotinate beta-D-ribonucleotide + CO2 + diphosphate = quinolinate + 5-phospho-alpha-D-ribose 1-diphosphate + 2 H(+) [RHEA:12733]

Sub-pathway: deamido-NAD(+) from nicotinate D-ribonucleotide
Step 1 of 1: nicotinate-nucleotide adenylyltransferase (EC 2.7.7.18). Genes: nadD (EG240_12830, A0A3P3W539)
  nicotinate beta-D-ribonucleotide + ATP + H(+) = deamido-NAD(+) + diphosphate [RHEA:22860]

Sub-pathway: NAD(+) from deamido-NAD(+) (ammonia route)
Step 1 of 1: NAD(+) synthase (EC 6.3.1.5). Genes: nadE (EG240_04925, A0A3P3WB71)
  deamido-NAD(+) + NH4(+) + ATP = AMP + diphosphate + NAD(+) + H(+) [RHEA:21188]
